Organism: Kribbella antiqua. Proteins placed by automatic annotation (unreviewed entries).

Sub-pathway: N(2)-acetyl-L-ornithine from L-glutamate
Step 1 of 4: amino-acid N-acetyltransferase (EC 2.3.1.1); glutamate N-acetyltransferase (EC 2.3.1.35). Genes: argJ (EV646_108431, A0A4R2IM87)
  L-glutamate + acetyl-CoA = N-acetyl-L-glutamate + CoA + H(+) [RHEA:24292]
  N(2)-acetyl-L-ornithine + L-glutamate = N-acetyl-L-glutamate + L-ornithine [RHEA:15349]
Step 2 of 4: acetylglutamate kinase (EC 2.7.2.8). Genes: argB (EV646_108432, A0A4R2IPA5)
  N-acetyl-L-glutamate + ATP = N-acetyl-L-glutamyl 5-phosphate + ADP [RHEA:14629]
Step 3 of 4: N-acetyl-gamma-glutamyl-phosphate reductase (EC 1.2.1.38). Genes: argC (EV646_108430, A0A4R2IN96)
  N-acetyl-L-glutamate 5-semialdehyde + phosphate + NADP(+) = N-acetyl-L-glutamyl 5-phosphate + NADPH + H(+) [RHEA:21588]
Step 4 of 4: acetylornithine transaminase (EC 2.6.1.11). Genes: argD (EV646_108433, A0A4R2IP84)
  N(2)-acetyl-L-ornithine + 2-oxoglutarate = N-acetyl-L-glutamate 5-semialdehyde + L-glutamate [RHEA:18049]

Sub-pathway: carbamoyl phosphate from bicarbonate
Step 1 of 1: carbamoyl-phosphate synthase (glutamine-hydrolyzing) (EC 6.3.5.5). Genes: carA (EV646_102628, A0A4R2IYF3)
  hydrogencarbonate + L-glutamine + 2 ATP + H2O = carbamoyl phosphate + L-glutamate + 2 ADP + phosphate + 2 H(+) [RHEA:18633]
  L-glutamine + H2O = L-glutamate + NH4(+) [RHEA:15889]
Step 1 of 1: carbamoyl-phosphate synthase (glutamine-hydrolyzing) (EC 6.3.5.5); carbamoyl-phosphate synthase (ammonia) (EC 6.3.4.16). Genes: carB (EV646_102627, A0A4R2IXR1)
  hydrogencarbonate + L-glutamine + 2 ATP + H2O = carbamoyl phosphate + L-glutamate + 2 ADP + phosphate + 2 H(+) [RHEA:18633]
  hydrogencarbonate + NH4(+) + 2 ATP = carbamoyl phosphate + 2 ADP + phosphate + 2 H(+) [RHEA:18029]

Sub-pathway: L-arginine from L-ornithine and carbamoyl phosphate
Step 2 of 3: argininosuccinate synthase (EC 6.3.4.5). Genes: argG (EV646_101808, A0A4R2J0Z4)
  L-citrulline + L-aspartate + ATP = 2-(N(omega)-L-arginino)succinate + AMP + diphosphate + H(+) [RHEA:10932]
Step 3 of 3: argininosuccinate lyase (EC 4.3.2.1). Genes: argH (EV646_108436, A0A4R2IMR2)
  2-(N(omega)-L-arginino)succinate = fumarate + L-arginine [RHEA:24020]

Not placed at a step:
Other members. Genes: argR (EV646_108435, A0A4R2IL35)

Pathway: L-arginine biosynthesis (amino-acid biosynthesis) in Kribbella antiqua.
